Prephenate biosynthesis in Candidatus Kinetoplastidibacterium desouzai TCC079E

Class: Metabolic intermediate biosynthesis. Proteins placed by automatic annotation (unreviewed entries).

Sub-pathway: prephenate from chorismate
Step 1 of 1: chorismate mutase (EC 5.4.99.5); prephenate dehydratase (EC 4.2.1.51). Genes: CDSE_0701 (M1M420)
  chorismate = prephenate [RHEA:13897]
  prephenate + H(+) = 3-phenylpyruvate + CO2 + H2O [RHEA:21648]
